MapMan bin: Solute transport > primary active transport > P-type ATPase superfamily > P2 family > P2A-type calcium cation-transporting ATPase (ECA)
Species: Manihot esculenta
Database: MapMan bin assignment (MapMan store resource 540)
Identifier: 24.1.2.2.1
Parent bin: Solute transport > primary active transport > P-type ATPase superfamily > P2 family

Genes assigned to this bin (4):
- LOC110615151 (calcium-transporting ATPase 1)
- LOC110614211 (calcium-transporting ATPase, endoplasmic reticulum-type)
- LOC110607028 (calcium-transporting ATPase 3, endoplasmic reticulum-type)
- LOC110627131 (calcium-transporting ATPase 1, endoplasmic reticulum-type)
